Pathway: Sulfur metabolism - Rodentibacter haemolyticus
KEGG pathway rhae00920
Organism: Rodentibacter haemolyticus (Prokaryotes > Bacteria > other Gammaproteobacteria > Rodentibacter)
Derived from the reference map by orthology, which does not show that the pathway is active here.
Only part of this genome's gene assignments is listed here.
Class: Metabolism > Energy metabolism

Sulfur is an essential element for life and the metabolism of organic sulfur compounds plays an important role in the global sulfur cycle. Sulfur occurs in various oxidation states ranging from +6 in sulfate to -2 in sulfide (H2S). Sulfate reduction can occur in both an energy consuming assimilatory pathway and an energy producing dissimilatory pathway. The assimilatory pathway, which is found in a wide range of organisms, produces reduced sulfur compounds for the biosynthesis of S-containing amino acids and does not lead to direct excretion of sulfide. In the dissimilatory pathway, which is restricted to obligatory anaerobic bacterial and archaeal lineages, sulfate (or sulfur) is the terminal electron acceptor of the respiratory chain producing large quantities of inorganic sulfide. Both pathways start from the activation of sulfate by reaction with ATP to form adenylyl sulfate (APS). In the assimilatory pathway APS is converted to 3'-phosphoadenylyl sulfate (PAPS) and then reduced to sulfite, and sulfite is further reduced to sulfide by the assimilatory sulfite reductase. In the dissimilatory pathway APS is directly reduced to sulfite, and sulfite is further reduced to sulfide by the dissimilatory sulfite reductase. The capacity for oxidation of sulfur is quite widespread among bacteria and archaea, comprising phototrophs and chemolithoautotrophs. The SOX (sulfur-oxidation) system is a well-known sulfur oxidation pathway and is found in both photosynthetic and non-photosynthetic sulfur-oxidizing bacteria. Green sulfur bacteria and purple sulfur bacteria carry out anoxygenic photosynthesis with reduced sulfur compounds such as sulfide and elemental sulfur, as well as thiosulfate (in some species with the SOX system), as the electron donor for photoautotrophic growth. In some chemolithoautotrophic sulfur oxidizers (such as Thiobacillus denitrificans), it has been suggested that dissimilatory sulfur reduction enzymes operate in the reverse direction, forming a sulfur oxidation pathway from sulfite to APS and then to sulfate.

Cysteine biosynthesis, serine => cysteine (module M00021, complete in this genome)
(1) L-Serine => O-Acetyl-L-serine. L-Serine + Acetyl-CoA <=> O-Acetyl-L-serine + CoA (R00586, EC 2.3.1.30). Catalysed by serine O-acetyltransferase: cysE (IHV77_07170).
(2) O-Acetyl-L-serine + Hydrogen sulfide => L-Cysteine. O-Acetyl-L-serine + Hydrogen sulfide <=> L-Cysteine + Acetate (R00897, EC 2.5.1.47). Catalysed by cysteine synthase: cysK (IHV77_05645).

Further reactions
* 3'-Phosphoadenylyl sulfate => Adenylyl sulfate. 3'-Phosphoadenylyl sulfate + H2O <=> Adenylyl sulfate + Orthophosphate (R00508, EC 3.1.3.7). Catalysed by 3'(2'), 5'-bisphosphate nucleotidase: cysQ (IHV77_06750).
* O-Succinyl-L-homoserine + Hydrogen sulfide => Succinate + L-Homocysteine. O-Succinyl-L-homoserine + Hydrogen sulfide <=> L-Homocysteine + Succinate (R01288, EC 2.5.1.48). Catalysed by cystathionine gamma-synthase: IHV77_01825.
* Dimethyl sulfoxide => Dimethyl sulfide. Dimethyl sulfide + Menaquinone + H2O <=> Dimethyl sulfoxide + Menaquinol (R09501, EC 1.8.5.3). Catalysed by anaerobic dimethyl sulfoxide reductase subunit A: IHV77_04250; anaerobic dimethyl sulfoxide reductase subunit B: dmsB (IHV77_04255).
* Thiosulfate => Sulfite. Thiosulfate + Cyanide ion <=> Sulfite + Thiocyanate (R01931, EC 2.8.1.1). Catalysed by thiosulfate sulfurtransferase: glpE (IHV77_07120).
* L-Homoserine => O-Succinyl-L-homoserine. Succinyl-CoA + L-Homoserine <=> CoA + O-Succinyl-L-homoserine (R01777, EC 2.3.1.46). Catalysed by homoserine O-acetyltransferase/O-succinyltransferase: IHV77_10855.

Modules complete in this genome
* Cysteine biosynthesis, serine => cysteine (M00021)
